Lipoprotein biosynthesis (signal peptide cleavage) in Paractinoplanes brasiliensis

Class: Protein modification. Proteins placed by automatic annotation (unreviewed entries).

Other members. Genes: lspA (C8E87_1319, A0A4R6JRX3)
